Agmatine biosynthesis in Dickeya parazeae Ech586

Class: Amine and polyamine biosynthesis. Proteins placed by automatic annotation (unreviewed entries).

Sub-pathway: agmatine from L-arginine
Step 1 of 1: arginine decarboxylase (EC 4.1.1.19). Genes: speA (Dd586_3627, D2BX82)
  L-arginine + H(+) = agmatine + CO2 [RHEA:17641]
